Organism: Beta vulgaris
Source: MapMan bin assignment (PLAZA 5.0)

Genes assigned to this bin (2):
- EL10As7g23764
- EL10Ac1g00999

MapMan bin: Cytoskeleton organisation > microtubular network > Kinesin microtubule-based motor protein activities > motor protein (Kinesin-4)
Identifier: 20.1.3.3
Parent bin: Cytoskeleton organisation > microtubular network > Kinesin microtubule-based motor protein activities
